Protein homeostasis > ubiquitin-proteasome system > ubiquitin-fold protein conjugation > Cullin-based ubiquitylation complexes > SKP1-CUL1-FBX (SCF) E3 ubiquitin ligase complexes > UBQ-E2-recruiting component RBX1
Triticum turgidum, MapMan bin assignment (PLAZA 5.0)

Identifier: 19.2.2.8.1.3
Parent bin: Protein homeostasis > ubiquitin-proteasome system > ubiquitin-fold protein conjugation > Cullin-based ubiquitylation complexes > SKP1-CUL1-FBX (SCF) E3 ubiquitin ligase complexes

Genes assigned to this bin (2):
- TRITD3Bv1G000080
- TRITD6Av1G172730
